# Lipid metabolism > lipid trafficking > endoplasmic reticulum-plastid lipid transfer > phospholipid transverse translocation > ALA-ALIS flippase complex > regulatory component ALIS

Organism: Populus trichocarpa
Source: MapMan bin assignment (PLAZA 5.0)

Genes assigned to this bin (7):
LOC18097568, LOC18106551, LOC7459135, LOC7460668, LOC7464559, LOC7497057, Potri.001G337466

Identifier: 5.8.2.1.1.2
Parent bin: Lipid metabolism > lipid trafficking > endoplasmic reticulum-plastid lipid transfer > phospholipid transverse translocation > ALA-ALIS flippase complex
